EMBL GEMs Microbacterium resistens NBRC 103078: Pyruvate metabolism
Organism: Microbacterium resistens NBRC 103078
10 reactions and 8 genes.
The model file names no subsystems; reactions are grouped by the subsystem or pathway that their identifiers have in BiGG, VMH, KEGG or MetaCyc, so a group may be only a fragment of its pathway.

1. Acetate kinase (ACKr), EC 2.7.2.15
   Acetate + ATP <=> Acetyl phosphate + ADP  (cytosol)
   Genes: WP_067243102.1

2. Phosphotransacetylase (PTAr), EC 2.3.1.8
   Acetyl-CoA + Phosphate <=> Acetyl phosphate + CoA  (cytosol)
   Genes: WP_067243104.1

3. Acetyl-CoA synthetase (ACS), EC 6.2.1.1
   Acetate + ATP + CoA => Acetyl-CoA + AMP + Diphosphate  (cytosol)
   Genes: WP_067247610.1

4. Aldose reductase (acetol) (ALR3)
   Acetol + H+ + NADPH => (S)-Propane-1,2-diol + NADP+  (cytosol)

5. (S)-Malate:(acceptor) oxidoreductase (DMALRED), EC 1.1.5.4
   FAD + L-Malate => FADH2 + Oxaloacetate  (cytosol)
   Genes: WP_067247565.1

6. D-Lactaldehyde NAD+ oxidoreductase (glutathione-formylating) (LALDO)
   Reduced glutathione + D-Lactaldehyde + NAD+ <=> H+ + (R)-S-Lactoylglutathione + NADH  (cytosol)
   Genes: WP_067243166.1

7. D-lactate dehydrogenase (LDH_D), EC 1.1.1.28
   D-Lactate + NAD+ <=> H+ + NADH + Pyruvate  (cytosol)

8. Pyruvate flavodoxin oxidoreductase (PFOR), EC 1.2.7.-, 1.2.7.1
   CoA + H+ + Pyruvate + Flavodoxin (oxidized) - obsolete => Acetyl-CoA + CO2 + Flavodoxin (reduced) - obsolete  (cytosol)
   Genes: K8F61_RS07040 [WP_067247673_1] and WP_084344311.1

9. Alcohol dehydrogenase  reverse rxn  acetaldehyde   ethanol (ALCD2ir), EC 1.1.1.71
   Acetaldehyde + H+ + NADH => Ethanol + NAD+  (cytosol)
   Genes: WP_067247815.1

10. Alcohol dehydrogenase (ethanol) (ALCD2x), EC 1.1.1.71
   Ethanol + NAD+ <=> Acetaldehyde + H+ + NADH  (cytosol)
   Genes: WP_067243166.1 or WP_067247815.1